Phospholipid metabolism in Megasphaera stantonii

Class: Lipid metabolism. Proteins placed by automatic annotation (unreviewed entries).

Member: acyl phosphate:glycerol-3-phosphate acyltransferase (EC 2.3.1.275). Genes: plsY (DKB62_08890, A0A346B0M8)
  an acyl phosphate + sn-glycerol 3-phosphate = a 1-acyl-sn-glycero-3-phosphate + phosphate [RHEA:34075]
Member: phosphate acyltransferase (EC 2.3.1.274). Genes: plsX (DKB62_09105, A0A346B0R5)
  a fatty acyl-[ACP] + phosphate = an acyl phosphate + holo-[ACP] [RHEA:42292]
